Carbohydrate-active enzymes of one genome, by CAZy family (locus or protein name [GenBank protein]).
Glycoside Hydrolases (GH) in 66 proteins; GlycosylTransferases (GT) in 41 proteins; Polysaccharide Lyases (PL) in 3 proteins; Carbohydrate Esterases (CE) in 3 proteins; Carbohydrate-Binding Modules (CBM) in 12 proteins

GH1 (1): EAVNVB490_00612 (BglA) [CAI9673248.1]
GH2 (4): EAVNVB490_01447 (Lacz_1) [CAI9674072.1]; EAVNVB490_03094 (CsxA) [CAI9675688.1]; EAVNVB490_01571 (Lacz_2) [CAI9674192.1]; EAVNVB490_00435 [CAI9673074.1]
GH3 (5): EAVNVB490_03012 [CAI9675606.1]; EAVNVB490_01193 [CAI9673823.1]; EAVNVB490_01330 (NagZ) [CAI9673956.1]; EAVNVB490_01058 [CAI9673689.1]; EAVNVB490_00638 (Xyl3A) [CAI9673274.1]
GH5+CBM6 (1): EAVNVB490_00247 [CAI9672888.1]
GH13 (2): EAVNVB490_01463 (AmyA) [CAI9674088.1]; EAVNVB490_03180 (AmyB) [CAI9675774.1]
GH16 (1): EAVNVB490_03424 [CAI9676014.1]
GH18 (5): EAVNVB490_01450 [CAI9674075.1]; EAVNVB490_02664 (Endof2) [CAI9675264.1]; EAVNVB490_03323 (Chia1) [CAI9675917.1]; EAVNVB490_02665 (Endof3) [CAI9675265.1]; EAVNVB490_01003 (Endof1) [CAI9673634.1]
GH18+CE4+GT2 (1): EAVNVB490_00205 (Arnc_1) [CAI9672846.1]
GH19 (2): EAVNVB490_00741 [CAI9673376.1]; EAVNVB490_02630 [CAI9675230.1]
GH20 (3): EAVNVB490_03505 [CAI9676095.1]; EAVNVB490_02248 [CAI9674859.1]; EAVNVB490_03085 [CAI9675679.1]
GH20+CBM32 (1): EAVNVB490_00277 [CAI9672916.1]
GH23 (1): EAVNVB490_03397 [CAI9675987.1]
GH25 (1): EAVNVB490_02559 [CAI9675162.1]
GH27 (1): EAVNVB490_03332 (Agaa_1) [CAI9675926.1]
GH29 (7): EAVNVB490_00639 [CAI9673275.1]; EAVNVB490_01231 [CAI9673861.1]; EAVNVB490_03834 [CAI9676421.1]; EAVNVB490_00434 [CAI9673073.1]; EAVNVB490_01998 [CAI9674613.1]; EAVNVB490_03158 [CAI9675752.1]; EAVNVB490_00664 (fragment) [CAI9673300.1]
GH29+CBM32 (1): EAVNVB490_00663 (fragment) [CAI9673299.1]
GH31+CBM32 (1): EAVNVB490_03688 [CAI9676278.1]
GH35 (1): EAVNVB490_01536 (BgA) [CAI9674157.1]
GH36 (1): EAVNVB490_03338 (Agaa_2) [CAI9675932.1]
GH37 (1): EAVNVB490_00349 (TreA) [CAI9672988.1]
GH43+CBM32 (1): EAVNVB490_03742 [CAI9676331.1]
GH63 (1): EAVNVB490_03661 (YgjK) [CAI9676251.1]
GH65 (1): EAVNVB490_00360 (KojP) [CAI9672999.1]
GH73 (1): EAVNVB490_00425 [CAI9673064.1]
GH73+CBM50+CBM50 (1): EAVNVB490_02611 [CAI9675214.1]
GH88 (1): EAVNVB490_03342 [CAI9675936.1]
GH89 (1): EAVNVB490_01317 [CAI9673943.1]
GH92 (3): EAVNVB490_01320 [CAI9673946.1]; EAVNVB490_02402 [CAI9675006.1]; EAVNVB490_03627 [CAI9676217.1]
GH95 (2): EAVNVB490_01440 [CAI9674065.1]; EAVNVB490_02695 [CAI9675295.1]
GH97 (2): EAVNVB490_01719 (Susb_1) [CAI9674338.1]; EAVNVB490_03662 (Susb_2) [CAI9676252.1]
GH109 (1): EAVNVB490_00396 (NagA) [CAI9673035.1]
GH123 (1): EAVNVB490_03082 [CAI9675676.1]
GH125 (1): EAVNVB490_03635 [CAI9676225.1]
GH130 (2): EAVNVB490_00016 [CAI9672657.1]; EAVNVB490_00102 [CAI9672743.1]
GH144 (1): EAVNVB490_01194 [CAI9673824.1]
GH154 (1): EAVNVB490_03200 [CAI9675794.1]
GH171 (1): EAVNVB490_02891 [CAI9675491.1]
GHnc (1): EAVNVB490_01511 [CAI9674132.1]
GT1 (1): EAVNVB490_02337 [CAI9674947.1]
GT2 (14): EAVNVB490_03783 [CAI9676371.1]; EAVNVB490_00863 (Arnc_2) [CAI9673498.1]; EAVNVB490_02168 (Ppm1) [CAI9674781.1]; EAVNVB490_03337 [CAI9675931.1]; EAVNVB490_00586 [CAI9673222.1]; EAVNVB490_03647 [CAI9676237.1]; EAVNVB490_02260 [CAI9674871.1]; EAVNVB490_01171 [CAI9673801.1]; EAVNVB490_00444 (RgtE) [CAI9673083.1]; EAVNVB490_01165 (EpsJ) [CAI9673795.1]; EAVNVB490_01167 [CAI9673797.1]; EAVNVB490_02257 (EpsH) [CAI9674868.1]; EAVNVB490_01168 [CAI9673798.1]; EAVNVB490_02252 [CAI9674863.1]
GT4 (8): EAVNVB490_00411 [CAI9673050.1]; EAVNVB490_03785 (Msha_2) [CAI9676373.1]; EAVNVB490_01163 (PglH) [CAI9673793.1]; EAVNVB490_02258 [CAI9674869.1]; EAVNVB490_01139 [CAI9673769.1]; EAVNVB490_01161 (Msha_1) [CAI9673791.1]; EAVNVB490_01162 [CAI9673792.1]; EAVNVB490_01331 (BshA) [CAI9673957.1]
GT5 (2): EAVNVB490_01109 (Glga_1) (fragment) [CAI9673739.1]; EAVNVB490_03638 (Glga_2) [CAI9676228.1]
GT8 (1): EAVNVB490_01169 [CAI9673799.1]
GT19 (1): EAVNVB490_02309 (LpxB) [CAI9674919.1]
GT28 (1): EAVNVB490_02080 (MurG) [CAI9674695.1]
GT30 (1): EAVNVB490_02281 [CAI9674892.1]
GT32 (2): EAVNVB490_00906 [CAI9673540.1]; EAVNVB490_02569 [CAI9675172.1]
GT35 (1): EAVNVB490_03078 (GlgP) [CAI9675672.1]
GT51 (2): EAVNVB490_00494 (MtgA) [CAI9673133.1]; EAVNVB490_01875 (MrcA) [CAI9674494.1]
GT119 (2): EAVNVB490_02079 (Mrdb_2) [CAI9674694.1]; EAVNVB490_01950 (Mrdb_1) [CAI9674566.1]
GT129 (1): EAVNVB490_01164 [CAI9673794.1]
GTnc (3): EAVNVB490_01172 [CAI9673802.1]; EAVNVB490_01051 [CAI9673682.1]; EAVNVB490_01170 [CAI9673800.1]
PL8 (2): EAVNVB490_01022 (Csla_2) [CAI9673653.1]; EAVNVB490_01021 (Csla_1) [CAI9673652.1]
PL35 (1): EAVNVB490_01017 [CAI9673648.1]
CE11 (1): EAVNVB490_00702 (LpxC) [CAI9673338.1]
CE14 (1): EAVNVB490_02291 (Bshb1) [CAI9674902.1]
CBM13 (1): EAVNVB490_03569 [CAI9676159.1]
CBM20+CBM20+GH77 (1): EAVNVB490_02335 [CAI9674945.1]
CBM32 (1): EAVNVB490_03488 [CAI9676078.1]
CBM48+GH13 (1): EAVNVB490_03637 (GlgB) [CAI9676227.1]
CBM50+CBM50+CBM50+CBM50 (1): EAVNVB490_01697 [CAI9674316.1]
CBMnc (1): EAVNVB490_01452 [CAI9674077.1]

This is Elizabethkingia anophelis EAV_NVB490.